Organism: Glycine soja
Source: PlantRegMap
Method: promoter motif matches that lie in conserved elements or pass the FunTFBS conservation filter

Targets with a functional binding site (FunTFBS) (111):
glysoja_045716, glysoja_040756, glysoja_046980, glysoja_022306, glysoja_037517, glysoja_018756, glysoja_016055, glysoja_007838, glysoja_025860, glysoja_008900, glysoja_009517, glysoja_012843, glysoja_010106, glysoja_040871, glysoja_005929, glysoja_018373, glysoja_047476, glysoja_005402, glysoja_000088, glysoja_011921, glysoja_024350, glysoja_006469, glysoja_000282, glysoja_029426, glysoja_000553,
glysoja_013408, glysoja_001599, glysoja_006059, glysoja_035777, glysoja_048129, glysoja_035898, glysoja_041479, glysoja_013022, glysoja_038061, glysoja_013535, glysoja_019304, glysoja_005992, glysoja_035217, glysoja_023844, glysoja_000854, glysoja_034813, glysoja_032055, glysoja_030696, glysoja_023584, glysoja_041820, glysoja_006805, glysoja_003707, glysoja_024937, glysoja_008079, glysoja_021028,
glysoja_017549, glysoja_010524, glysoja_009461, glysoja_024102, glysoja_016934, glysoja_028227, glysoja_016850, glysoja_017824, glysoja_000327, glysoja_038095, glysoja_003914, glysoja_024761, glysoja_027332, glysoja_041560, glysoja_029356, glysoja_035421, glysoja_006580, glysoja_029898, glysoja_049838, glysoja_048626, glysoja_041604, glysoja_028654, glysoja_046495, glysoja_008102, glysoja_045860,
glysoja_042123, glysoja_022585, glysoja_039980, glysoja_039943, glysoja_001893, glysoja_026806, glysoja_013188, glysoja_001714, glysoja_002062, glysoja_045335, glysoja_025967, glysoja_039358, glysoja_015730, glysoja_023160, glysoja_028548, glysoja_003543, glysoja_028034, glysoja_039227, glysoja_042527, glysoja_031404, glysoja_030899, glysoja_021306, glysoja_022651, glysoja_001772, glysoja_002789,
glysoja_015866, glysoja_009214, glysoja_025968, glysoja_025536, glysoja_002015, glysoja_037558, glysoja_037408, glysoja_021780, glysoja_044740, glysoja_025003, glysoja_030512

Targets with a motif in a conserved element (226):
glysoja_000426, glysoja_000471, glysoja_000545, glysoja_000700, glysoja_000850, glysoja_001287, glysoja_001401, glysoja_001461, glysoja_001469, glysoja_001517, glysoja_001708, glysoja_001785, glysoja_002072, glysoja_002237, glysoja_002485, glysoja_002711, glysoja_003178, glysoja_003510, glysoja_003711, glysoja_003876, glysoja_004396, glysoja_004762, glysoja_005163, glysoja_005311, glysoja_005394,
glysoja_005474, glysoja_005694, glysoja_005886, glysoja_006238, glysoja_006371, glysoja_006384, glysoja_007043, glysoja_007047, glysoja_007054, glysoja_007324, glysoja_007707, glysoja_007747, glysoja_008199, glysoja_008304, glysoja_009275, glysoja_009361, glysoja_009362, glysoja_009429, glysoja_009521, glysoja_009528, glysoja_009638, glysoja_009736, glysoja_009788, glysoja_010285, glysoja_010287,
glysoja_010390, glysoja_010522, glysoja_010578, glysoja_010602, glysoja_010626, glysoja_010968, glysoja_010995, glysoja_011328, glysoja_011656, glysoja_012133, glysoja_012148, glysoja_012670, glysoja_012709, glysoja_012724, glysoja_012985, glysoja_013165, glysoja_013302, glysoja_013500, glysoja_013758, glysoja_014058, glysoja_014177, glysoja_014325, glysoja_014443, glysoja_014644, glysoja_014870,
glysoja_015140, glysoja_015424, glysoja_015564, glysoja_015603, glysoja_015647, glysoja_015648, glysoja_015798, glysoja_015915, glysoja_016132, glysoja_016194, glysoja_016271, glysoja_016657, glysoja_016808, glysoja_017047, glysoja_017160, glysoja_017221, glysoja_017683, glysoja_017882, glysoja_018082, glysoja_018088, glysoja_018355, glysoja_018382, glysoja_018612, glysoja_018638, glysoja_019036,
glysoja_019139, glysoja_019159, glysoja_019237, glysoja_019527, glysoja_019563, glysoja_019931, glysoja_020183, glysoja_020447, glysoja_020619, glysoja_020685, glysoja_020698, glysoja_021177, glysoja_021569, glysoja_022385, glysoja_022412, glysoja_022809, glysoja_022810, glysoja_023103, glysoja_023334, glysoja_023341, glysoja_024522, glysoja_024604, glysoja_024666, glysoja_025119, glysoja_025473,
glysoja_025913, glysoja_025914, glysoja_026352, glysoja_027117, glysoja_027170, glysoja_027302, glysoja_027604, glysoja_027624, glysoja_027820, glysoja_027906, glysoja_028096, glysoja_028104, glysoja_028157, glysoja_028158, glysoja_028269, glysoja_028313, glysoja_028475, glysoja_028743, glysoja_028823, glysoja_028985, glysoja_029350, glysoja_029400, glysoja_029442, glysoja_029639, glysoja_029974,
glysoja_030078, glysoja_030167, glysoja_030230, glysoja_030800, glysoja_030844, glysoja_030895, glysoja_030917, glysoja_031033, glysoja_031375, glysoja_031461, glysoja_031526, glysoja_031574, glysoja_031622, glysoja_031760, glysoja_031820, glysoja_031857, glysoja_032015, glysoja_032229, glysoja_032606, glysoja_032868, glysoja_032949, glysoja_033220, glysoja_033777, glysoja_034070, glysoja_034096,
glysoja_034145, glysoja_034893, glysoja_035272, glysoja_035368, glysoja_035707, glysoja_035786, glysoja_035846, glysoja_035890, glysoja_036319, glysoja_037071, glysoja_037950, glysoja_038191, glysoja_038349, glysoja_038544, glysoja_038661, glysoja_038664, glysoja_038912, glysoja_038961, glysoja_039166, glysoja_039168, glysoja_039533, glysoja_039681, glysoja_040132, glysoja_040580, glysoja_040691,
glysoja_041695, glysoja_042685, glysoja_043117, glysoja_044012, glysoja_044050, glysoja_044061, glysoja_044402, glysoja_044576, glysoja_044681, glysoja_044692, glysoja_044888, glysoja_045338, glysoja_045342, glysoja_045525, glysoja_045822, glysoja_045950, glysoja_046152, glysoja_046436, glysoja_046475, glysoja_047296, glysoja_048445, glysoja_048580, glysoja_048989, glysoja_049192, glysoja_049316,
glysoja_049751

Regulon: glysoja_034688 targets
